Pyridoxal 5'-phosphate salvage in Sphingomonas horti

Class: Cofactor metabolism. Proteins placed by automatic annotation (unreviewed entries).

Sub-pathway: pyridoxal 5'-phosphate from pyridoxine 5'-phosphate
Step 1 of 1: pyridoxal 5'-phosphate synthase (EC 1.4.3.5). Genes: pdxH (GON01_13670, A0A6I4J2Y1)
  pyridoxine 5'-phosphate + O2 = pyridoxal 5'-phosphate + H2O2 [RHEA:15149]
  pyridoxamine 5'-phosphate + O2 + H2O = pyridoxal 5'-phosphate + H2O2 + NH4(+) [RHEA:15817]
